Fatty acid biosynthesis - Mannheimia glucosida
KEGG pathway mglu00061
Organism: Mannheimia glucosida (Prokaryotes > Bacteria > other Gammaproteobacteria > Mannheimia)
Projected from a reference pathway through KEGG orthologs, so not all of it need apply to this organism.
Only part of this genome's gene assignments is listed here.
Class: Metabolism > Lipid metabolism

[Reactions]
  Acetyl-[acyl-carrier protein] + Malonyl-[acyl-carrier protein] => Acetoacetyl-[acp]. Acetyl-[acyl-carrier protein] + Malonyl-[acyl-carrier protein] <=> Acetoacetyl-[acp] + CO2 + Acyl-carrier protein (R04355, EC 2.3.1.41). Catalysed by 3-oxoacyl-[acyl-carrier-protein] synthase I: fabB (ACJ7Z2_10925).
  (3R)-3-Hydroxybutanoyl-[acyl-carrier protein] <=> But-2-enoyl-[acyl-carrier protein]. (3R)-3-Hydroxybutanoyl-[acyl-carrier protein] <=> But-2-enoyl-[acyl-carrier protein] + H2O (R04428, EC 4.2.1.59). Catalysed by 3-hydroxyacyl-[acyl-carrier protein] dehydratase / trans-2-decenoyl-[acyl-carrier protein] isomerase: fabA (ACJ7Z2_01745).
  Butyryl-[acp] + Malonyl-[acyl-carrier protein] => 3-Oxohexanoyl-[acp]. Butyryl-[acp] + Malonyl-[acyl-carrier protein] <=> 3-Oxohexanoyl-[acp] + CO2 + Acyl-carrier protein (R04952, EC 2.3.1.41). Catalysed by 3-oxoacyl-[acyl-carrier-protein] synthase I: fabB.
  (3R)-3-Hydroxyhexanoyl-[acyl-carrier protein] <=> trans-Hex-2-enoyl-[acp]. (3R)-3-Hydroxyhexanoyl-[acyl-carrier protein] <=> trans-Hex-2-enoyl-[acp] + H2O (R04954, EC 4.2.1.59). Catalysed by 3-hydroxyacyl-[acyl-carrier protein] dehydratase / trans-2-decenoyl-[acyl-carrier protein] isomerase: fabA.
  Hexanoyl-[acp] + Malonyl-[acyl-carrier protein] => 3-Oxooctanoyl-[acp]. Hexanoyl-[acp] + Malonyl-[acyl-carrier protein] <=> 3-Oxooctanoyl-[acp] + CO2 + Acyl-carrier protein (R04957, EC 2.3.1.41). Catalysed by 3-oxoacyl-[acyl-carrier-protein] synthase I: fabB.
  (3R)-3-Hydroxyoctanoyl-[acyl-carrier protein] <=> trans-Oct-2-enoyl-[acp]. (3R)-3-Hydroxyoctanoyl-[acyl-carrier protein] <=> trans-Oct-2-enoyl-[acp] + H2O (R04537, EC 4.2.1.59). Catalysed by 3-hydroxyacyl-[acyl-carrier protein] dehydratase / trans-2-decenoyl-[acyl-carrier protein] isomerase: fabA.
  Octanoyl-[acp] + Malonyl-[acyl-carrier protein] => 3-Oxodecanoyl-[acp]. Octanoyl-[acp] + Malonyl-[acyl-carrier protein] <=> 3-Oxodecanoyl-[acp] + CO2 + Acyl-carrier protein (R04960, EC 2.3.1.41). Catalysed by 3-oxoacyl-[acyl-carrier-protein] synthase I: fabB.
  (3R)-3-Hydroxydecanoyl-[acyl-carrier protein] <=> trans-Dec-2-enoyl-[acp]. (3R)-3-Hydroxydecanoyl-[acyl-carrier protein] <=> trans-Dec-2-enoyl-[acp] + H2O (R04535, EC 4.2.1.59). Catalysed by 3-hydroxyacyl-[acyl-carrier protein] dehydratase / trans-2-decenoyl-[acyl-carrier protein] isomerase: fabA.
  Decanoyl-[acp] + Malonyl-[acyl-carrier protein] => 3-Oxododecanoyl-[acp]. Decanoyl-[acp] + Malonyl-[acyl-carrier protein] <=> 3-Oxododecanoyl-[acp] + CO2 + Acyl-carrier protein (R04963, EC 2.3.1.41). Catalysed by 3-oxoacyl-[acyl-carrier-protein] synthase I: fabB.
  (3R)-3-Hydroxydodecanoyl-[acyl-carrier protein] <=> trans-Dodec-2-enoyl-[acp]. (3R)-3-Hydroxydodecanoyl-[acyl-carrier protein] <=> trans-Dodec-2-enoyl-[acp] + H2O (R04965, EC 4.2.1.59). Catalysed by 3-hydroxyacyl-[acyl-carrier protein] dehydratase / trans-2-decenoyl-[acyl-carrier protein] isomerase: fabA.
  Dodecanoyl-[acyl-carrier protein] + Malonyl-[acyl-carrier protein] => 3-Oxotetradecanoyl-[acp]. Dodecanoyl-[acyl-carrier protein] + Malonyl-[acyl-carrier protein] <=> 3-Oxotetradecanoyl-[acp] + CO2 + Acyl-carrier protein (R04726, EC 2.3.1.41). Catalysed by 3-oxoacyl-[acyl-carrier-protein] synthase I: fabB.
  (3R)-3-Hydroxytetradecanoyl-[acyl-carrier protein] <=> trans-Tetradec-2-enoyl-[acp]. (3R)-3-Hydroxytetradecanoyl-[acyl-carrier protein] <=> trans-Tetradec-2-enoyl-[acp] + H2O (R04568, EC 4.2.1.59). Catalysed by 3-hydroxyacyl-[acyl-carrier protein] dehydratase / trans-2-decenoyl-[acyl-carrier protein] isomerase: fabA.
  Tetradecanoyl-[acp] + Malonyl-[acyl-carrier protein] => 3-Oxohexadecanoyl-[acp]. Tetradecanoyl-[acp] + Malonyl-[acyl-carrier protein] <=> 3-Oxohexadecanoyl-[acp] + CO2 + Acyl-carrier protein (R04968, EC 2.3.1.41). Catalysed by 3-oxoacyl-[acyl-carrier-protein] synthase I: fabB.
  (3R)-3-Hydroxypalmitoyl-[acyl-carrier protein] <=> trans-Hexadec-2-enoyl-[acp]. (3R)-3-Hydroxypalmitoyl-[acyl-carrier protein] <=> trans-Hexadec-2-enoyl-[acp] + H2O (R04544, EC 4.2.1.59). Catalysed by 3-hydroxyacyl-[acyl-carrier protein] dehydratase / trans-2-decenoyl-[acyl-carrier protein] isomerase: fabA.
  Acetyl-CoA <=> Malonyl-CoA. ATP + Acetyl-CoA + HCO3- <=> ADP + Orthophosphate + Malonyl-CoA (R00742, EC 6.4.1.2). Catalysed by acetyl-CoA carboxylase, biotin carboxylase subunit: accC (ACJ7Z2_03555); acetyl-CoA carboxylase carboxyl transferase subunit beta: accD (ACJ7Z2_08235).
  Hexadecanoic acid => Palmitoyl-CoA. ATP + Hexadecanoic acid + CoA <=> AMP + Palmitoyl-CoA + Diphosphate (R01280, EC 6.2.1.3). Catalysed by long-chain-fatty-acid---CoA ligase: fadD (ACJ7Z2_06400).
  Acyl-[acyl-carrier protein] + Malonyl-[acyl-carrier protein] => 3-Oxoacyl-[acyl-carrier protein]. Acyl-[acyl-carrier protein] + Malonyl-[acyl-carrier protein] <=> 3-Oxoacyl-[acyl-carrier protein] + CO2 + Acyl-carrier protein (R02768, EC 2.3.1.41). Catalysed by 3-oxoacyl-[acyl-carrier-protein] synthase I: fabB.
  (3R)-3-Hydroxyacyl-[acyl-carrier protein] <=> trans-2,3-Dehydroacyl-[acyl-carrier protein]. (3R)-3-Hydroxyacyl-[acyl-carrier protein] <=> trans-2,3-Dehydroacyl-[acyl-carrier protein] + H2O (R10208, EC 4.2.1.59). Catalysed by 3-hydroxyacyl-[acyl-carrier protein] dehydratase / trans-2-decenoyl-[acyl-carrier protein] isomerase: fabA.
  Hexadecanoyl-[acp] + Malonyl-[acyl-carrier protein] => 3-Oxostearoyl-[acp]. Hexadecanoyl-[acp] + Malonyl-[acyl-carrier protein] <=> 3-Oxostearoyl-[acp] + Acyl-carrier protein + CO2 (R07762, EC 2.3.1.41). Catalysed by 3-oxoacyl-[acyl-carrier-protein] synthase I: fabB.
  trans-Dec-2-enoyl-[acp] <=> cis-Dec-3-enoyl-[acp] (R07639, EC 5.3.3.14). Catalysed by 3-hydroxyacyl-[acyl-carrier protein] dehydratase / trans-2-decenoyl-[acyl-carrier protein] isomerase: fabA.
  Long-chain fatty acid => Long-chain acyl-CoA. ATP + Long-chain fatty acid + CoA <=> AMP + Diphosphate + Long-chain acyl-CoA (R00390, EC 6.2.1.3). Catalysed by long-chain-fatty-acid---CoA ligase: fadD.

[Modules complete in this genome]
  beta-Oxidation, acyl-CoA synthesis (M00086)
